One subsystem of EMBL GEMs cyanobacterium endosymbiont of Epithemia turgida isolate EtSB Lake Yunoko, a genome-scale metabolic model of cyanobacterium endosymbiont of Epithemia turgida isolate EtSB Lake Yunoko: 10 reactions and 10 genes.
The model file names no subsystems; reactions are grouped by the subsystem or pathway that their identifiers have in BiGG, VMH, KEGG or MetaCyc, so a group may be only a fragment of its pathway.

reaction | equation | compartment | EC | gene rule | PMID
Phosphoribosylpyrophosphate synthetase | ATP + Alpha-D-Ribose 5-phosphate ⇌ AMP + H+ + 5-Phospho-alpha-D-ribose 1-diphosphate | cytosol | 2.7.6.1 | WP_084220220.1 | -
ATP phosphoribosyltransferase | ATP + 5-Phospho-alpha-D-ribose 1-diphosphate → Diphosphate + 1-(5-Phosphoribosyl)-ATP | cytosol | 2.4.2.17 | WP_044107307.1 | -
Phosphoribosyl-ATP pyrophosphatase | H2O + 1-(5-Phosphoribosyl)-ATP → H+ + Diphosphate + 1-(5-Phosphoribosyl)-AMP | cytosol | 3.6.1.31 | WP_044107402.1 | -
Phosphoribosyl-AMP cyclohydrolase | H2O + 1-(5-Phosphoribosyl)-AMP → 1-(5-Phosphoribosyl)-5-[(5-phosphoribosylamino)methylideneamino]imidazole-4-carboxamide | cytosol | 3.5.4.19 | WP_044107402.1 | -
1-(5-phosphoribosyl)-5-[(5-phosphoribosylamino)methylideneamino)imidazole-4-carboxamide isomerase | 1-(5-Phosphoribosyl)-5-[(5-phosphoribosylamino)methylideneamino]imidazole-4-carboxamide ⇌ 5-[(5-phospho-1-deoxyribulos-1-ylamino)methylideneamino]-1-(5-phosphoribosyl)imidazole-4-carboxamide | cytosol | 5.3.1.16 | WP_044105802.1 | -
Imidazole-glycerol-3-phosphate synthase | L-Glutamine + 5-[(5-phospho-1-deoxyribulos-1-ylamino)methylideneamino]-1-(5-phosphoribosyl)imidazole-4-carboxamide → 5-Amino-1-(5-Phospho-D-ribosyl)imidazole-4-carboxamide + D-erythro-1-(Imidazol-4-yl)glycerol 3-phosphate + L-Glutamate + H+ | cytosol | 4.1.3.- | WP_044105635.1 or WP_044106837.1 | -
Imidazoleglycerol-phosphate dehydratase | D-erythro-1-(Imidazol-4-yl)glycerol 3-phosphate → H2O + 3-(Imidazol-4-yl)-2-oxopropyl phosphate | cytosol | 4.2.1.19 | WP_044106952.1 | -
Histidinol-phosphate transaminase | L-Glutamate + 3-(Imidazol-4-yl)-2-oxopropyl phosphate → 2-Oxoglutarate + L-Histidinol phosphate | cytosol | 2.6.1.9 | WP_044106017.1 | -
Histidinol-phosphatase | H2O + L-Histidinol phosphate → L-Histidinol + Phosphate | cytosol | 3.1.3.15 | WP_044105831.1 | -
Histidinol dehydrogenase | H2O + L-Histidinol + 2 NAD+ → 3 H+ + L-Histidine + 2 NADH | cytosol | 1.1.1.23 | WP_044106879.1 | -

Subsystem: Histidine metabolism